Organism: Gordonia phthalatica. Proteins placed by automatic annotation (unreviewed entries).

Member: thymidylate synthase (EC 2.1.1.45). Genes: thyA (ACH46_08905, A0A0N9N8U3)
  dUMP + (6R)-5,10-methylene-5,6,7,8-tetrahydrofolate = 7,8-dihydrofolate + dTMP [RHEA:12104]
Member: thymidylate synthase (FAD) (EC 2.1.1.148). Genes: thyX (ACH46_08975, A0A0N9N2U4)
  dUMP + (6R)-5,10-methylene-5,6,7,8-tetrahydrofolate + NADPH + H(+) = dTMP + (6S)-5,6,7,8-tetrahydrofolate + NADP(+) [RHEA:29043]

Pathway: dTTP biosynthesis (pyrimidine metabolism) in Gordonia phthalatica.
